# Glyoxylate and dicarboxylate metabolism - Borrelia parkeri
KEGG pathway bpak00630
Organism: Borrelia parkeri (Prokaryotes > Bacteria > Spirochaetota > Borrelia)
Genes are placed on KEGG's reference pathway by orthology. The organism may not use every step.
Class: Metabolism > Carbohydrate metabolism

[Reactions]
  Acetyl-CoA => Acetoacetyl-CoA. 2 Acetyl-CoA <=> CoA + Acetoacetyl-CoA (R00238, EC 2.3.1.9). Catalysed by acetyl-CoA C-acetyltransferase: X966_00535.
  2-Phosphoglycolate => Glycolate. 2-Phosphoglycolate + H2O <=> Glycolate + Orthophosphate (R01334, EC 3.1.3.18). Catalysed by phosphoglycolate phosphatase: X966_03435.
  Glycine => L-Serine. 5,10-Methylenetetrahydrofolate + Glycine + H2O <=> Tetrahydrofolate + L-Serine (R00945, EC 2.1.2.1). Catalysed by glycine hydroxymethyltransferase: X966_03035.
